Terpenoid backbone biosynthesis - Amycolatopsis mediterranei S699
KEGG pathway amm00900
Organism: Amycolatopsis mediterranei S699 (Prokaryotes > Bacteria > Actinomycetota > Amycolatopsis)
Genes are placed on KEGG's reference pathway by orthology. The organism may not use every step.
Class: Metabolism > Metabolism of terpenoids and polyketides

Terpenoids, also known as isoprenoids, are a large class of natural products consisting of isoprene (C5) units. There are two biosynthetic pathways, the mevalonate pathway and the non-mevalonate pathway or the MEP/DOXP pathway, for the terpenoid building blocks: isopentenyl diphosphate (IPP) and dimethylallyl diphosphate (DMAPP). The action of prenyltransferases then generates higher-order building blocks: geranyl diphosphate (GPP), farsenyl diphosphate (FPP), and geranylgeranyl diphosphate (GGPP), which are the precursors of monoterpenoids (C10), sesquiterpenoids (C15), and diterpenoids (C20), respectively. Condensation of these building blocks gives rise to the precursors of sterols (C30) and carotenoids (C40). The MEP/DOXP pathway is absent in higher animals and fungi, but in green plants the MEP/DOXP and mevalonate pathways co-exist in separate cellular compartments. The MEP/DOXP pathway, operating in the plastids, is responsible for the formation of essential oil monoterpenes and linalyl acetate, some sesquiterpenes, diterpenes, and carotenoids and phytol. The mevalonate pathway, operating in the cytosol, gives rise to triterpenes, sterols, and most sesquiterpenes.

## C5 isoprenoid biosynthesis, non-mevalonate pathway (module M00096, complete in this genome)
(1) D-Glyceraldehyde 3-phosphate + Pyruvate <=> 1-Deoxy-D-xylulose 5-phosphate. Pyruvate + D-Glyceraldehyde 3-phosphate <=> 1-Deoxy-D-xylulose 5-phosphate + CO2 (R05636, EC 2.2.1.7). Catalysed by 1-deoxy-D-xylulose-5-phosphate synthase: dxs (AMES_2590).
(2) 1-Deoxy-D-xylulose 5-phosphate => 2-C-Methyl-D-erythritol 4-phosphate. 2-C-Methyl-D-erythritol 4-phosphate + NADP+ <=> 1-Deoxy-D-xylulose 5-phosphate + NADPH + H+ (R05688, EC 1.1.1.267). Catalysed by 1-deoxy-D-xylulose-5-phosphate reductoisomerase: dxr (AMES_2020).
(3) 2-C-Methyl-D-erythritol 4-phosphate => 4-(Cytidine 5'-diphospho)-2-C-methyl-D-erythritol. 2-C-Methyl-D-erythritol 4-phosphate + CTP <=> 4-(Cytidine 5'-diphospho)-2-C-methyl-D-erythritol + Diphosphate (R05633, EC 2.7.7.60). Catalysed by 2-C-methyl-D-erythritol 4-phosphate cytidylyltransferase: ispD (AMES_2162), ispD (AMES_8548).
(4) 4-(Cytidine 5'-diphospho)-2-C-methyl-D-erythritol => 2-Phospho-4-(cytidine 5'-diphospho)-2-C-methyl-D-erythritol. 4-(Cytidine 5'-diphospho)-2-C-methyl-D-erythritol + ATP <=> 2-Phospho-4-(cytidine 5'-diphospho)-2-C-methyl-D-erythritol + ADP (R05634, EC 2.7.1.148). Catalysed by 4-diphosphocytidyl-2-C-methyl-D-erythritol kinase: ispE (AMES_8119).
(5) 2-Phospho-4-(cytidine 5'-diphospho)-2-C-methyl-D-erythritol => 2-C-Methyl-D-erythritol 2,4-cyclodiphosphate. 2-Phospho-4-(cytidine 5'-diphospho)-2-C-methyl-D-erythritol <=> 2-C-Methyl-D-erythritol 2,4-cyclodiphosphate + CMP (R05637, EC 4.6.1.12). Catalysed by 2-C-methyl-D-erythritol 2,4-cyclodiphosphate synthase: ispF (AMES_8549).
(6) 2-C-Methyl-D-erythritol 2,4-cyclodiphosphate => 1-Hydroxy-2-methyl-2-butenyl 4-diphosphate. 2-C-Methyl-D-erythritol 2,4-cyclodiphosphate + 2 Reduced ferredoxin <=> 1-Hydroxy-2-methyl-2-butenyl 4-diphosphate + H2O + 2 Oxidized ferredoxin (R08689, EC 1.17.7.1). Catalysed by (E)-4-hydroxy-3-methylbut-2-enyl-diphosphate synthase: gcpE (AMES_2022). Alternatively: 1-Hydroxy-2-methyl-2-butenyl 4-diphosphate + H2O + Oxidized flavodoxin <=> 2-C-Methyl-D-erythritol 2,4-cyclodiphosphate + Reduced flavodoxin (R10859, EC 1.17.7.3). Catalysed by (E)-4-hydroxy-3-methylbut-2-enyl-diphosphate synthase: gcpE.
(7) 1-Hydroxy-2-methyl-2-butenyl 4-diphosphate => Isopentenyl diphosphate. 1-Hydroxy-2-methyl-2-butenyl 4-diphosphate + 2 Reduced ferredoxin + 2 H+ <=> Isopentenyl diphosphate + 2 Oxidized ferredoxin + H2O (R05884, EC 1.17.7.4). Catalysed by 4-hydroxy-3-methylbut-2-en-1-yl diphosphate reductase: lytB (AMES_7933).
(8) Isopentenyl diphosphate <=> Dimethylallyl diphosphate (R01123, EC 5.3.3.2). Catalysed by isopentenyl-diphosphate Delta-isomerase: idi (AMES_8862).

## C10-C20 isoprenoid biosynthesis, bacteria (module M00364, complete in this genome)
(1) Dimethylallyl diphosphate + Isopentenyl diphosphate => Geranyl diphosphate. Dimethylallyl diphosphate + Isopentenyl diphosphate <=> Diphosphate + Geranyl diphosphate (R01658, EC 2.5.1.1). Catalysed by geranylgeranyl diphosphate synthase, type I: AMES_4028, AMES_2298, AMES_1508.
(2) Geranyl diphosphate + Isopentenyl diphosphate => trans,trans-Farnesyl diphosphate. Geranyl diphosphate + Isopentenyl diphosphate <=> Diphosphate + trans,trans-Farnesyl diphosphate (R02003, EC 2.5.1.10). Catalysed by geranylgeranyl diphosphate synthase, type I: AMES_4028, AMES_2298, AMES_1508.
(3) trans,trans-Farnesyl diphosphate + Isopentenyl diphosphate => Geranylgeranyl diphosphate. trans,trans-Farnesyl diphosphate + Isopentenyl diphosphate <=> Diphosphate + Geranylgeranyl diphosphate (R02061, EC 2.5.1.29). Catalysed by geranylgeranyl diphosphate synthase, type I: AMES_4028, AMES_2298, AMES_1508.

## Further reactions
  Acetyl-CoA <=> Acetoacetyl-CoA. 2 Acetyl-CoA <=> CoA + Acetoacetyl-CoA (R00238, EC 2.3.1.16, 2.3.1.9). Catalysed by acetyl-CoA C-acetyltransferase: atoB (AMES_3791), atoB (AMES_9097), atoB (AMES_7986), atoB (AMES_6848), atoB (AMES_7776), atoB (AMES_3343), atoB (AMES_1568), atoB (AMES_2522), atoB (AMES_2527).
  Geranyl diphosphate + Isopentenyl diphosphate => 2-cis,6-trans-Farnesyl diphosphate. Geranyl diphosphate + Isopentenyl diphosphate <=> 2-cis,6-trans-Farnesyl diphosphate + Diphosphate (R08528, EC 2.5.1.68). Catalysed by short-chain Z-isoprenyl diphosphate synthase: uppS (AMES_7953).
  1-Hydroxy-2-methyl-2-butenyl 4-diphosphate => Dimethylallyl diphosphate. Dimethylallyl diphosphate + 2 Oxidized ferredoxin + H2O <=> 1-Hydroxy-2-methyl-2-butenyl 4-diphosphate + 2 Reduced ferredoxin + 2 H+ (R08210, EC 1.17.7.4). Catalysed by 4-hydroxy-3-methylbut-2-en-1-yl diphosphate reductase: lytB.
  trans,trans-Farnesyl diphosphate => di-trans,poly-cis-Undecaprenyl diphosphate. trans,trans-Farnesyl diphosphate + 8 Isopentenyl diphosphate <=> di-trans,poly-cis-Undecaprenyl diphosphate + 8 Diphosphate (R06447, EC 2.5.1.31). Catalysed by undecaprenyl diphosphate synthase: uppS (AMES_6515).
  S-Farnesyl protein => Protein C-terminal S-farnesyl-L-cysteine. S-Farnesyl protein + H2O <=> Protein C-terminal S-farnesyl-L-cysteine + Peptide (R09845, EC 3.4.24.84). Catalysed by STE24 endopeptidase: AMES_2000.

## Compounds on the reference map, across all species
Pyruvate; Acetyl-CoA; D-Glyceraldehyde 3-phosphate; Isopentenyl diphosphate; Dimethylallyl diphosphate; Acetoacetyl-CoA; Geranyl diphosphate; Geranylgeranyl diphosphate; (S)-3-Hydroxy-3-methylglutaryl-CoA; (R)-Mevalonate; trans,trans-Farnesyl diphosphate; (R)-5-Phosphomevalonate; (2E,6E)-Farnesol; (R)-5-Diphosphomevalonate; all-trans-Hexaprenyl diphosphate; cis-1,4-Polyisoprene; 2-trans,6-trans-Farnesal; all-trans-Nonaprenyl diphosphate; all-trans-Octaprenyl diphosphate; all-trans-Heptaprenyl diphosphate; Protein C-terminal S-farnesyl-L-cysteine; di-trans,poly-cis-Undecaprenyl diphosphate; Protein C-terminal S-farnesyl-L-cysteine methyl ester; Phytyl diphosphate; ditrans,polycis-Polyprenyl diphosphate; Polyprenol; 2-C-Methyl-D-erythritol 4-phosphate; 4-(Cytidine 5'-diphospho)-2-C-methyl-D-erythritol; 2-Phospho-4-(cytidine 5'-diphospho)-2-C-methyl-D-erythritol; 1-Deoxy-D-xylulose 5-phosphate; 2-C-Methyl-D-erythritol 2,4-cyclodiphosphate; 1-Hydroxy-2-methyl-2-butenyl 4-diphosphate; Isoprene; 2-cis,6-trans-Farnesyl diphosphate; all-trans-Decaprenyl diphosphate; trans,octacis-Decaprenyl diphosphate; Farnesylcysteine; 2-cis,6-cis-Farnesyl diphosphate; tritrans,heptacis-Undecaprenyl diphosphate; trans,polycis-Polyprenyl diphosphate; S-Farnesyl protein; trans,trans-Farnesyl phosphate; Isopentenyl phosphate; (R)-Mevalonate 3-phosphate; (R)-Mevalonate 3,5-bisphosphate; trans-Anhydromevalonate 5-phosphate

## Modules complete in this genome
  C10-C20 isoprenoid biosynthesis, bacteria (M00364)
  C10-C20 isoprenoid biosynthesis, archaea (M00365)
  C5 isoprenoid biosynthesis, non-mevalonate pathway (M00096)

## Related pathways
  Glycolysis / Gluconeogenesis; Ubiquinone and other terpenoid-quinone biosynthesis; Cysteine and methionine metabolism; Carotenoid biosynthesis; Sesquiterpenoid and triterpenoid biosynthesis
